L-leucine degradation in Sylvietta virens

Class: Amino-acid degradation. Proteins placed by automatic annotation (unreviewed entries).

Sub-pathway: (S)-3-hydroxy-3-methylglutaryl-CoA from 3-isovaleryl-CoA
Step 1 of 3: isovaleryl-CoA dehydrogenase (EC 1.3.8.4); short-chain acyl-CoA dehydrogenase (EC 1.3.8.1). Genes: Ivd (SYLVIR_R10678, A0A7L0LK41)
  3-methylbutanoyl-CoA + oxidized [electron-transfer flavoprotein] + H(+) = 3-methylbut-2-enoyl-CoA + reduced [electron-transfer flavoprotein] [RHEA:12276]
  butanoyl-CoA + oxidized [electron-transfer flavoprotein] + H(+) = (2E)-butenoyl-CoA + reduced [electron-transfer flavoprotein] [RHEA:24004]
  pentanoyl-CoA + oxidized [electron-transfer flavoprotein] + H(+) = (2E)-pentenoyl-CoA + reduced [electron-transfer flavoprotein] [RHEA:43456]
  hexanoyl-CoA + oxidized [electron-transfer flavoprotein] + H(+) = (2E)-hexenoyl-CoA + reduced [electron-transfer flavoprotein] [RHEA:43464]
Step 2 of 3: methylcrotonoyl-CoA carboxylase (EC 6.4.1.4). Genes: Mccc2 (SYLVIR_R11323, A0A7L0LD12)
  3-methylbut-2-enoyl-CoA + hydrogencarbonate + ATP = 3-methyl-(2E)-glutaconyl-CoA + ADP + phosphate + H(+) [RHEA:13589]
